2596942.3 (emmamglass/ProbioticsAndWomensHealth): Glutathione metabolism
Organism: Enorma shizhengliae
4 reactions and 3 genes.
The model file names no subsystems; reactions are grouped by the subsystem or pathway that their identifiers have in BiGG, VMH, KEGG or MetaCyc, so a group may be only a fragment of its pathway.
Gene identifiers with a prefix, such as caer:CSV91_05530, appear to be sequence matches in KEGG and can belong to other species.

reaction | equation | compartment | EC | gene rule | PMID
Cytosol Aminopeptidase | R-S-Cysteinylglycine + H2O <-> R-S-Alanine + Glycine | cytosol | 3.4.11.1, 3.4.11.2, 3.4.11.23 | caer:CSV91_05530 | -
L-cysteinylglycine dipeptidase | Cys-Gly + H2O <-> Glycine + L-Cysteine | cytosol | 3.4.11.1, 3.4.11.2, 3.4.11.23 | caer:CSV91_05530 | -
Gamma-Glutamylcysteine Synthetase | ATP + L-Glutamate + L-Cysteine -> gamma-Glutamylcysteine + ADP + Phosphate + H+ | cytosol | 6.3.2.2 | cgo:Corgl_1102 | -
S-adenosylmethioninamine:cadaverine 3-aminopropyltransferase | Cadaverine + S-Adenosylmethioninamine <-> Aminopropylcadaverine + H+ + 5-Methylthioadenosine | cytosol | 2.5.1.16 | cgo:Corgl_0597 | -